Organism: Polaribacter atrinae. Proteins placed by automatic annotation (unreviewed entries).

Sub-pathway: CTP from cytidine
Step 1 of 3: uridine/cytidine kinase (EC 2.7.1.48). Genes: LPB303_04915 (A0A176TE12)
  cytidine + ATP = CMP + ADP + H(+) [RHEA:24674]
  uridine + ATP = UMP + ADP + H(+) [RHEA:16825]

Pathway: CTP biosynthesis via salvage pathway (pyrimidine metabolism) in Polaribacter atrinae.
